Pathway: D-Amino acid metabolism - Sphingobacterium oryzagri
KEGG pathway sop00470
Organism: Sphingobacterium oryzagri (Prokaryotes > Bacteria > Bacteroidota > Sphingobacterium)
The steps and any description are KEGG's general ones. This genome's genes are matched to them by orthology.
Only part of this genome's gene assignments is listed here.
Class: Metabolism > Metabolism of other amino acids

Reactions:
- D-Glutamate => UDP-N-acetylmuramoyl-L-alanyl-D-glutamate. ATP + UDP-N-acetylmuramoyl-L-alanine + D-Glutamate <=> ADP + Orthophosphate + UDP-N-acetylmuramoyl-L-alanyl-D-glutamate (R02783, EC 6.3.2.9). Catalysed by UDP-N-acetylmuramoylalanine--D-glutamate ligase: murD (PQ465_16605).
- L-Glutamate <=> D-Glutamate (R00260, EC 5.1.1.3). Catalysed by glutamate racemase: murI (PQ465_05880).
- LL-2,6-Diaminoheptanedioate <=> meso-2,6-Diaminoheptanedioate (R02735, EC 5.1.1.7). Catalysed by diaminopimelate epimerase: dapF (PQ465_19550).
- meso-2,6-Diaminoheptanedioate => L-Lysine. meso-2,6-Diaminoheptanedioate <=> L-Lysine + CO2 (R00451, EC 4.1.1.20). Catalysed by diaminopimelate decarboxylase: lysA (PQ465_09530).
